Pathway: Glycosaminoglycan degradation - Trachymyrmex septentrionalis
KEGG pathway tsep00531
Organism: Trachymyrmex septentrionalis (Eukaryotes > Animals > Insects > Hymenoptera)
Genes are placed on KEGG's reference pathway by orthology. The organism may not use every step.
Only part of this genome's gene assignments is listed here.
Class: Metabolism > Glycan biosynthesis and metabolism

[Heparan sulfate degradation (module M00078, partly present)]
1) Heparan sulfate <=> (GlcA)2 (GlcN)1 (GlcNAc)1 (LIdoA)1 (S)4. Heparan sulfate + H2O <=> Heparan sulfate + G13034 (R07811, EC 3.2.1.166). Catalysed by heparanase: 108753769.
2) (GlcA)2 (GlcN)1 (GlcNAc)1 (LIdoA)1 (S)4 => (GlcA)2 (GlcN)1 (GlcNAc)1 (LIdoA)1 (S)3. G13034 + H2O <=> G13035 + Sulfate (R07812, EC 3.1.6.13). Catalysed by iduronate 2-sulfatase: Ids (108752158).
3) (GlcA)2 (GlcN)1 (GlcNAc)1 (LIdoA)1 (S)3 => (GlcA)2 (GlcN)1 (GlcNAc)1 (S)3. Reaction R07813.
4) (GlcA)2 (GlcN)1 (GlcNAc)1 (S)3 => (GlcA)2 (GlcN)1 (GlcNAc)1 (S)2. G13036 + H2O <=> G13037 + Sulfate (R07814, EC 3.10.1.1). Catalysed by N-sulfoglucosamine sulfohydrolase: Sgsh (108755513).
5) (GlcA)2 (GlcN)1 (GlcNAc)1 (S)2 => (GlcA)2 (GlcNAc)2 (S)2. Acetyl-CoA + G13037 <=> CoA + G13038 (R07815, EC 2.3.1.78). Catalysed by heparan-alpha-glucosaminide N-acetyltransferase: 108745461.
6) (GlcA)2 (GlcNAc)2 (S)2 => (GlcA)2 (GlcNAc)1 (S)2. G13038 + H2O <=> G13039 + N-Acetyl-D-glucosamine (R07816, EC 3.2.1.50). Catalysed by alpha-N-acetylglucosaminidase: Naglu (108752444).
7) (GlcA)2 (GlcNAc)1 (S)2 => (GlcA)2 (GlcNAc)1 (S)1. Reaction R07817.
8) (GlcA)2 (GlcNAc)1 (S)1 => (GlcA)1 (GlcNAc)1 (S)1. G13040 + H2O <=> G09660 + D-Glucuronate (R07818, EC 3.2.1.31). Catalysed by beta-glucuronidase: 108747026.
9) (GlcA)1 (GlcNAc)1 (S)1 => (GlcA)1 (GlcNAc)1. G09660 + H2O <=> G02632 + Sulfate (R07819, EC 3.1.6.14). Catalysed by N-acetylglucosamine-6-sulfatase: 108751617.

[Keratan sulfate degradation (module M00079, partly present)]
1) Keratan sulfate => (Gal)2 (GlcNAc)2 (S)3. Reaction R07805.
2) (Gal)2 (GlcNAc)2 (S)3 => (Gal)2 (GlcNAc)2 (S)2. Reaction R07806.
3) (Gal)2 (GlcNAc)2 (S)2 => (Gal)1 (GlcNAc)2 (S)2. G01977 + H2O <=> G13073 + D-Galactose (R07807, EC 3.2.1.23). Catalysed by beta-galactosidase: 108756100.
4) (Gal)1 (GlcNAc)2 (S)2 => (Gal)1 (GlcNAc)2 (S)1. G13073 + H2O <=> G13074 + Sulfate (R07808, EC 3.1.6.14). Catalysed by N-acetylglucosamine-6-sulfatase: 108751617.
5) (Gal)1 (GlcNAc)2 (S)1 => (Gal)1 (GlcNAc)1 (S)1. G13074 + H2O <=> G01391 + N-Acetyl-D-glucosamine (R07809, EC 3.2.1.52). Catalysed by hexosaminidase: Hexo1 (108745569).
- Alternative to steps 4-5: (Gal)1 (GlcNAc)2 (S)2 => (Gal)1 (GlcNAc)1 (S)1. G13073 + H2O <=> G01391 + N-Acetyl-D-glucosamine 6-sulfate (R07810, EC 3.2.1.52). Catalysed by hexosaminidase: Hexo1.

[Further reactions]
- (GalNAc)2 (GlcA)1 (LIdoA)1 (S)3 => (GalNAc)2 (GlcA)1 (LIdoA)1 (S)2. G13041 + H2O <=> G13042 + Sulfate (R07821, EC 3.1.6.13). Catalysed by iduronate 2-sulfatase: Ids.
- (GalNAc)2 (GlcA)1 (S)1 => DWA-2. G13043 + H2O <=> DWA-2 + N-Acetylgalactosamine (R07824, EC 3.2.1.35). Catalysed by hyaluronoglucosaminidase: 108753988.
- (GalNAc)2 (GlcA)1 (S)2 => DWA-2. G12336 + H2O <=> DWA-2 + N-Acetylgalactosamine 4-sulfate (R07825, EC 3.2.1.35). Catalysed by hyaluronoglucosaminidase: 108753988.
- Hyaluronic acid => (GlcA)2 (GlcNAc)2. Hyaluronic acid + H2O <=> Hyaluronic acid + G00526 (R10905, EC 3.2.1.35). Catalysed by hyaluronoglucosaminidase: 108753988.
- (GlcA)2 (GlcNAc)2 => (GlcA)1 (GlcNAc)2. G00526 + H2O <=> G00711 + D-Glucuronate (R10830, EC 3.2.1.31). Catalysed by beta-glucuronidase: 108747026.
